L-cysteine biosynthesis in Pelagerythrobacter marensis

Class: Amino-acid biosynthesis. Proteins placed by automatic annotation (unreviewed entries).

Sub-pathway: L-cysteine from L-serine
Step 2 of 2: cysteine synthase (EC 2.5.1.47). Genes: AM2010_874 (A0A0G3X6Y2)
  O-acetyl-L-serine + hydrogen sulfide = L-cysteine + acetate [RHEA:14829]
